A KEGG organism pathway
Organism: Sphingomonas aerolata (Prokaryotes > Bacteria > Alphaproteobacteria > Sphingomonas)
The steps and any description are KEGG's general ones. This genome's genes are matched to them by orthology.

## Genes
* mfd (NEF64_07945): transcription-repair coupling factor [K03723; EC 5.6.2.4]
* uvrA (NEF64_15615): excinuclease ABC subunit UvrA [K03701]
* uvrB (NEF64_15105): excinuclease ABC subunit UvrB [K03702]
* uvrC (NEF64_14855): excinuclease ABC subunit UvrC [K03703]
* NEF64_13265: UvrD-helicase domain-containing protein [K03657; EC 5.6.2.4]
* polA (NEF64_01110): DNA polymerase I [K02335; EC 2.7.7.7]
* ligA (NEF64_04160): NAD-dependent DNA ligase LigA [K01972; EC 6.5.1.2]

This pathway is Nucleotide excision repair - Sphingomonas aerolata.
KEGG pathway saer03420
Class: Genetic Information Processing > Replication and repair

Nucleotide excision repair (NER) is a mechanism to recognize and repair bulky DNA damage caused by compounds, environmental carcinogens, and exposure to UV-light. In humans hereditary defects in the NER pathway are linked to at least three diseases: xeroderma pigmentosum (XP), Cockayne syndrome (CS), and trichothiodystrophy (TTD). The repair of damaged DNA involves at least 30 polypeptides within two different sub-pathways of NER known as transcription-coupled repair (TCR-NER) and global genome repair (GGR-NER). TCR refers to the expedited repair of lesions located in the actively transcribed strand of genes by RNA polymerase II (RNAP II). In GGR-NER the first step of damage recognition involves XPC-hHR23B complex together with XPE complex (in prokaryotes, uvrAB complex). The following steps of GGR-NER and TCR-NER are similar.
